Glycine biosynthesis in Dyadobacter jiangsuensis

Class: Amino-acid biosynthesis. Proteins placed by automatic annotation (unreviewed entries).

Sub-pathway: glycine from L-serine
Step 1 of 1: glycine hydroxymethyltransferase (EC 2.1.2.1). Genes: glyA (CLV60_12841, A0A2P8FBD1)
  (6R)-5,10-methylene-5,6,7,8-tetrahydrofolate + glycine + H2O = (6S)-5,6,7,8-tetrahydrofolate + L-serine [RHEA:15481]
